Organism: Brassica oleracea
Source: MapMan bin assignment (PLAZA 5.0)

Genes assigned to this bin (3):
- BolC9t55773H
- BolC7t43591H
- BolC2t10837H

MapMan bin: Chromatin organisation > post-translational histone modification > histone lysine methylation > JmjC group histone demethylase activities > histone demethylase (PKDM8)
Identifier: 12.3.3.8.5
Parent bin: Chromatin organisation > post-translational histone modification > histone lysine methylation > JmjC group histone demethylase activities
